L-proline biosynthesis in Symmachiella macrocystis

Class: Amino-acid biosynthesis. Proteins placed by automatic annotation (unreviewed entries).

Sub-pathway: L-glutamate 5-semialdehyde from L-glutamate
Step 1 of 2: glutamate 5-kinase (EC 2.7.2.11). Genes: proB (CA54_26300, A0A5C6BP35)
  L-glutamate + ATP = L-glutamyl 5-phosphate + ADP [RHEA:14877]
Step 2 of 2: glutamate-5-semialdehyde dehydrogenase (EC 1.2.1.41). Genes: proA_4 (CA54_34180, A0A5C6BV42)
  L-glutamate 5-semialdehyde + phosphate + NADP(+) = L-glutamyl 5-phosphate + NADPH + H(+) [RHEA:19541]

Sub-pathway: L-proline from L-glutamate 5-semialdehyde
Step 1 of 1: pyrroline-5-carboxylate reductase (EC 1.5.1.2). Genes: proC (CA54_55200, A0A5C6B485)
  L-proline + NAD(+) = (S)-1-pyrroline-5-carboxylate + NADH + 2 H(+) [RHEA:14105]
  L-proline + NADP(+) = (S)-1-pyrroline-5-carboxylate + NADPH + 2 H(+) [RHEA:14109]
